Aminobenzoate degradation - Microbacterium oryzae
KEGG pathway moj00627
Organism: Microbacterium oryzae (Prokaryotes > Bacteria > Actinomycetota > Microbacterium)
The steps and any description are KEGG's general ones. This genome's genes are matched to them by orthology.
Class: Metabolism > Xenobiotics biodegradation and metabolism

Reactions
Benzoyl phosphate => Benzoate. Benzoyl phosphate + H2O <=> Benzoate + Orthophosphate (R01421, EC 3.6.1.7). Catalysed by acylphosphatase: D7D94_09195.
Benzamide => Benzoate. Benzamide + H2O <=> Benzoate + Ammonia (R05590, EC 3.5.1.4). Catalysed by amidase: D7D94_06650, D7D94_13120.
